# Biosynthesis of siderophore group nonribosomal peptides - Paenibacillus tritici
KEGG pathway ptri01053
Organism: Paenibacillus tritici (Prokaryotes > Bacteria > Bacilli > Paenibacillus)
The steps and any description are KEGG's general ones. This genome's genes are matched to them by orthology.
Class: Metabolism > Metabolism of terpenoids and polyketides

## Genes
- KDC22_17620: sugar phosphate isomerase/epimerase [K15652; EC 4.2.1.118]
- KDC22_17570: AMP-binding protein [K24110; EC 6.2.1.62]
- KDC22_17575: acyl carrier protein [K24111]
- KDC22_17585: hypothetical protein [K24112; EC 2.-.-.-]
